# Pantothenate and CoA biosynthesis - Phocoena phocoena (harbor porpoise)
KEGG pathway pphc00770
Organism: Phocoena phocoena (harbor porpoise) (Eukaryotes > Animals > Mammals > Artiodactyla)
The steps and any description are KEGG's general ones. This genome's genes are matched to them by orthology.
Only part of this genome's gene assignments is listed here.
Class: Metabolism > Metabolism of cofactors and vitamins

## Coenzyme A biosynthesis, pantothenate => CoA (module M00120, complete in this genome)
1) Pantothenate => D-4'-Phosphopantothenate. ATP + Pantothenate <=> ADP + D-4'-Phosphopantothenate (R03018, EC 2.7.1.33). Catalysed by type II pantothenate kinase: PANK3 (136120482), PANK2 (136134607), PANK1 (136136222).
2) D-4'-Phosphopantothenate => (R)-4'-Phosphopantothenoyl-L-cysteine. ATP + D-4'-Phosphopantothenate + L-Cysteine <=> AMP + Diphosphate + (R)-4'-Phosphopantothenoyl-L-cysteine (R04230, EC 6.3.2.51). Catalysed by phosphopantothenate---cysteine ligase (ATP): PPCS (136134639).
3) (R)-4'-Phosphopantothenoyl-L-cysteine => Pantetheine 4'-phosphate. (R)-4'-Phosphopantothenoyl-L-cysteine <=> Pantetheine 4'-phosphate + CO2 (R03269, EC 4.1.1.36). Catalysed by phosphopantothenoylcysteine decarboxylase: PPCDC (136119023).
4) Pantetheine 4'-phosphate <=> Dephospho-CoA. ATP + Pantetheine 4'-phosphate <=> Diphosphate + Dephospho-CoA (R03035, EC 2.7.7.3). Catalysed by phosphopantetheine adenylyltransferase / dephospho-CoA kinase: COASY (136138238).
5) Dephospho-CoA => CoA. ATP + Dephospho-CoA <=> ADP + CoA (R00130, EC 2.7.1.24). Catalysed by phosphopantetheine adenylyltransferase / dephospho-CoA kinase: COASY.

## Further reactions
  L-Valine <=> 3-Methyl-2-oxobutanoic acid. L-Valine + 2-Oxoglutarate <=> 3-Methyl-2-oxobutanoic acid + L-Glutamate (R01214, EC 2.6.1.42). Catalysed by branched-chain amino acid aminotransferase: BCAT1 (136131104), BCAT2 (136140645).
  3-Aminopropanal => beta-Alanine. 3-Aminopropanal + NAD+ + H2O <=> beta-Alanine + NADH + H+ (R00904, EC 1.2.1.3). Catalysed by aldehyde dehydrogenase (NAD+): ALDH1B1 (136124283), ALDH2 (136132934), ALDH3A2 (136139248).
  Pantetheine 4'-phosphate <=> Dephospho-CoA. Dephospho-CoA + H2O <=> Pantetheine 4'-phosphate + AMP (R03036, EC 3.6.1.9). Catalysed by ectonucleotide pyrophosphatase/phosphodiesterase family member 1/3: ENPP3 (136131755), ENPP1 (136131845).
  CoA + Apo-[acyl-carrier protein] => Acyl-carrier protein + Adenosine 3',5'-bisphosphate. CoA + Apo-[acyl-carrier protein] <=> Adenosine 3',5'-bisphosphate + Acyl-carrier protein (R01625, EC 2.7.8.-). Catalysed by 4'-phosphopantetheinyl transferase: AASDHPPT (136127158).
  5,6-Dihydrouracil => 3-Ureidopropionate. 5,6-Dihydrouracil + H2O <=> 3-Ureidopropionate (R02269, EC 3.5.2.2). Catalysed by dihydropyrimidinase: DPYS (136136804).
  3-Ureidopropionate => beta-Alanine. 3-Ureidopropionate + H2O <=> beta-Alanine + CO2 + Ammonia (R00905, EC 3.5.1.6). Catalysed by beta-ureidopropionase: UPB1 (136132859).
  Pantetheine => Pantetheine 4'-phosphate. ATP + Pantetheine <=> ADP + Pantetheine 4'-phosphate (R02971, EC 2.7.1.33). Catalysed by type II pantothenate kinase: PANK3, PANK2, PANK1.
  N-((R)-Pantothenoyl)-L-cysteine => (R)-4'-Phosphopantothenoyl-L-cysteine. ATP + N-((R)-Pantothenoyl)-L-cysteine <=> ADP + (R)-4'-Phosphopantothenoyl-L-cysteine (R04391, EC 2.7.1.33). Catalysed by type II pantothenate kinase: PANK3, PANK2, PANK1.

## Modules complete in this genome
  Coenzyme A biosynthesis, pantothenate => CoA (M00120)
